F511_01361 targets (part 1 of 2)
Dorcoceras hygrometricum, PlantRegMap

Method: promoter scan with the factor's binding motif, no further support

Genes with the motif in their promoter (2851):
F511_05612, F511_33456, F511_09426, F511_36325, F511_47438, F511_25730, F511_32216, F511_45087, F511_30376, F511_26122, F511_38288, F511_46545, F511_34099, F511_31583, F511_04519, F511_47298, F511_45817, F511_47477, F511_02388, F511_31356, F511_42992, F511_09396, F511_33291, F511_39188, F511_03111,
F511_47137, F511_45863, F511_19718, F511_43512, F511_46153, F511_43301, F511_14795, F511_41745, F511_19244, F511_03470, F511_08049, F511_29134, F511_07842, F511_09455, F511_31533, F511_08048, F511_11830, F511_47487, F511_45623, F511_20081, F511_24285, F511_47329, F511_25291, F511_28801, F511_38583,
F511_04338, F511_45256, F511_29735, F511_08263, F511_05191, F511_10026, F511_45764, F511_08126, F511_25502, F511_27988, F511_46370, F511_47531, F511_02074, F511_35016, F511_28613, F511_25205, F511_47017, F511_30327, F511_35743, F511_16218, F511_00866, F511_18431, F511_46603, F511_47130, F511_11228,
F511_43827, F511_41325, F511_35666, F511_46550, F511_07048, F511_13775, F511_30406, F511_18533, F511_20185, F511_15039, F511_38563, F511_19388, F511_08523, F511_16319, F511_36542, F511_11038, F511_08342, F511_10354, F511_42703, F511_13740, F511_25194, F511_43298, F511_31404, F511_21044, F511_38532,
F511_08076, F511_43996, F511_21289, F511_37751, F511_17464, F511_46304, F511_46681, F511_05366, F511_46515, F511_16797, F511_08008, F511_08500, F511_14649, F511_28693, F511_28640, F511_08125, F511_17487, F511_37660, F511_46980, F511_41847, F511_24280, F511_45890, F511_35063, F511_43791, F511_18101,
F511_09448, F511_42778, F511_46969, F511_04295, F511_43364, F511_12268, F511_00168, F511_34015, F511_13783, F511_24313, F511_03735, F511_31369, F511_16706, F511_43607, F511_02381, F511_38893, F511_35791, F511_47240, F511_46829, F511_45334, F511_15577, F511_25211, F511_03565, F511_05322, F511_08838,
F511_12595, F511_45851, F511_12402, F511_08521, F511_23356, F511_14019, F511_43964, F511_43409, F511_45094, F511_13565, F511_19505, F511_46258, F511_45479, F511_43249, F511_08520, F511_07200, F511_35934, F511_02674, F511_46511, F511_46152, F511_12611, F511_47211, F511_28049, F511_41875, F511_19849,
F511_29662, F511_37395, F511_37031, F511_36924, F511_41615, F511_04319, F511_45592, F511_02409, F511_06530, F511_26077, F511_02704, F511_41751, F511_39226, F511_02663, F511_46176, F511_04321, F511_19885, F511_43979, F511_42107, F511_43102, F511_08109, F511_04322, F511_22282, F511_44650, F511_31946,
F511_15027, F511_42707, F511_14086, F511_21269, F511_47272, F511_07307, F511_28050, F511_05939, F511_16761, F511_43133, F511_46012, F511_22890, F511_01930, F511_22312, F511_02351, F511_22957, F511_46540, F511_05703, F511_47113, F511_31506, F511_07403, F511_14372, F511_46117, F511_02365, F511_33412,
F511_30577, F511_43659, F511_25201, F511_19583, F511_30473, F511_30570, F511_47396, F511_20407, F511_35990, F511_45176, F511_31274, F511_07928, F511_18703, F511_46307, F511_14982, F511_30515, F511_23226, F511_17065, F511_08106, F511_18374, F511_15565, F511_44490, F511_39437, F511_32323, F511_47405,
F511_02404, F511_05199, F511_17796, F511_16202, F511_19132, F511_36071, F511_43746, F511_22235, F511_27926, F511_32461, F511_17565, F511_04840, F511_21539, F511_13550, F511_07135, F511_18885, F511_16110, F511_38372, F511_19935, F511_25765, F511_45892, F511_43851, F511_28758, F511_08045, F511_08504,
F511_32030, F511_16212, F511_45218, F511_23299, F511_34158, F511_38454, F511_22908, F511_31668, F511_33264, F511_29959, F511_21313, F511_20155, F511_46133, F511_30854, F511_39659, F511_15824, F511_44694, F511_09450, F511_18371, F511_46288, F511_35552, F511_23689, F511_33420, F511_21579, F511_40686,
F511_18022, F511_23786, F511_42552, F511_10504, F511_46015, F511_46542, F511_45018, F511_34922, F511_41145, F511_36249, F511_47371, F511_02422, F511_08121, F511_42200, F511_39547, F511_47256, F511_45854, F511_24333, F511_45944, F511_46880, F511_31336, F511_43421, F511_46809, F511_21523, F511_46072,
F511_42500, F511_18295, F511_05854, F511_31700, F511_16223, F511_29027, F511_08046, F511_30265, F511_23390, F511_22066, F511_47002, F511_19845, F511_28813, F511_08541, F511_24926, F511_01666, F511_35168, F511_12635, F511_36156, F511_45171, F511_35047, F511_37308, F511_47222, F511_30578, F511_29345,
F511_08517, F511_10460, F511_18574, F511_31531, F511_30042, F511_45969, F511_40032, F511_25923, F511_05766, F511_37985, F511_46061, F511_43242, F511_27202, F511_09402, F511_14632, F511_46390, F511_08124, F511_37064, F511_37700, F511_02731, F511_47713, F511_28593, F511_34098, F511_37825, F511_47409,
F511_25851, F511_27943, F511_45731, F511_26263, F511_09473, F511_20693, F511_08535, F511_23340, F511_15178, F511_46427, F511_03471, F511_44980, F511_45780, F511_08069, F511_01787, F511_38529, F511_15150, F511_17693, F511_18624, F511_46595, F511_21135, F511_39332, F511_42837, F511_46872, F511_15546,
F511_47055, F511_25200, F511_32495, F511_47353, F511_20363, F511_27321, F511_45953, F511_40053, F511_08532, F511_15554, F511_17125, F511_44425, F511_05526, F511_45998, F511_11905, F511_15825, F511_43067, F511_47165, F511_44600, F511_24585, F511_08087, F511_40436, F511_36096, F511_20543, F511_23971,
F511_25839, F511_31636, F511_31996, F511_47302, F511_08534, F511_44798, F511_08025, F511_04337, F511_34576, F511_15828, F511_19270, F511_10905, F511_02397, F511_45557, F511_44965, F511_27690, F511_34783, F511_22756, F511_02272, F511_46756, F511_46415, F511_10382, F511_22540, F511_03707, F511_45714,
F511_20527, F511_47061, F511_18350, F511_46509, F511_46900, F511_40348, F511_34582, F511_03081, F511_33051, F511_43215, F511_39196, F511_11923, F511_20297, F511_10856, F511_08816, F511_46447, F511_11935, F511_09464, F511_24022, F511_07353, F511_46806, F511_11764, F511_46024, F511_46525, F511_14254,
F511_26322, F511_36603, F511_29207, F511_42730, F511_05745, F511_13570, F511_37167, F511_46163, F511_40211, F511_42108, F511_43560, F511_13846, F511_19599, F511_47699, F511_02368, F511_40370, F511_16179, F511_29960, F511_46444, F511_35802, F511_12284, F511_41887, F511_46254, F511_43095, F511_31782,
F511_21834, F511_19578, F511_46866, F511_33094, F511_01055, F511_47722, F511_45595, F511_29654, F511_09451, F511_37923, F511_44419, F511_23131, F511_22749, F511_16286, F511_08089, F511_46933, F511_41898, F511_16035, F511_23736, F511_11313, F511_46003, F511_24660, F511_08864, F511_46098, F511_02355,
F511_36704, F511_17162, F511_41876, F511_04248, F511_47427, F511_46682, F511_43453, F511_22837, F511_03983, F511_45384, F511_34974, F511_08027, F511_02383, F511_21139, F511_37773, F511_09390, F511_20539, F511_28905, F511_32315, F511_30305, F511_03195, F511_41019, F511_13085, F511_43948, F511_09361,
F511_09394, F511_26223, F511_47357, F511_04288, F511_16211, F511_14502, F511_15544, F511_14746, F511_46461, F511_47155, F511_40470, F511_14030, F511_36462, F511_19131, F511_28419, F511_39934, F511_17514, F511_44132, F511_36613, F511_36373, F511_20667, F511_45419, F511_43805, F511_21137, F511_44561,
F511_35124, F511_39006, F511_45445, F511_30341, F511_22780, F511_31551, F511_13599, F511_21695, F511_25999, F511_46646, F511_46614, F511_41674, F511_21070, F511_08529, F511_14849, F511_37212, F511_24515, F511_21538, F511_08887, F511_14798, F511_21375, F511_02701, F511_09365, F511_45879, F511_35879,
F511_08090, F511_19747, F511_30754, F511_24750, F511_36601, F511_15570, F511_46777, F511_21949, F511_42518, F511_24282, F511_28631, F511_38283, F511_46936, F511_10922, F511_47196, F511_09368, F511_01914, F511_16228, F511_47028, F511_09831, F511_21605, F511_43960, F511_35723, F511_36234, F511_24461,
F511_09407, F511_19242, F511_08712, F511_19337, F511_45668, F511_12010, F511_33450, F511_26454, F511_39866, F511_05301, F511_02389, F511_32266, F511_22337, F511_05633, F511_28368, F511_46002, F511_27310, F511_20990, F511_02209, F511_44130, F511_19988, F511_02350, F511_33534, F511_44194, F511_31505,
F511_18863, F511_04515, F511_47313, F511_38701, F511_42515, F511_22954, F511_08867, F511_45763, F511_36457, F511_41731, F511_45365, F511_28182, F511_40399, F511_37300, F511_09366, F511_31290, F511_40040, F511_42381, F511_16550, F511_16414, F511_10991, F511_20860, F511_41519, F511_09474, F511_47167,
F511_29830, F511_30115, F511_02681, F511_47467, F511_12337, F511_30286, F511_43629, F511_46016, F511_11549, F511_45746, F511_07522, F511_14986, F511_23027, F511_20690, F511_11223, F511_08512, F511_34010, F511_06798, F511_46230, F511_28597, F511_31347, F511_34122, F511_40513, F511_17978, F511_36875,
F511_16206, F511_45410, F511_22257, F511_41839, F511_46144, F511_34052, F511_10826, F511_33823, F511_47227, F511_39949, F511_26362, F511_34181, F511_45179, F511_15753, F511_06472, F511_09383, F511_41584, F511_08052, F511_41283, F511_44167, F511_45145, F511_00611, F511_09657, F511_35929, F511_02373,
F511_06061, F511_16746, F511_11838, F511_40323, F511_34103, F511_32932, F511_06864, F511_04293, F511_09774, F511_14992, F511_04318, F511_02743, F511_09258, F511_15847, F511_17952, F511_45573, F511_43545, F511_02014, F511_46617, F511_47366, F511_02386, F511_33949, F511_30303, F511_40959, F511_43869,
F511_47574, F511_18316, F511_46655, F511_47120, F511_47079, F511_40876, F511_40736, F511_10040, F511_15571, F511_33842, F511_06631, F511_26439, F511_01962, F511_42143, F511_15559, F511_08360, F511_46395, F511_44935, F511_45080, F511_18947, F511_47010, F511_34787, F511_01292, F511_46457, F511_28119,
F511_45910, F511_42167, F511_27931, F511_35502, F511_22352, F511_15023, F511_11733, F511_29519, F511_19315, F511_32361, F511_45332, F511_16279, F511_20583, F511_20695, F511_43363, F511_08056, F511_30682, F511_32308, F511_09931, F511_45726, F511_29067, F511_32824, F511_47741, F511_14699, F511_46346,
F511_47127, F511_47090, F511_20739, F511_21120, F511_46422, F511_08042, F511_45207, F511_14281, F511_44856, F511_39794, F511_09849, F511_19483, F511_09392, F511_10806, F511_02023, F511_02376, F511_19678, F511_44269, F511_05116, F511_27790, F511_13403, F511_15153, F511_02396, F511_46724, F511_46339,
F511_04300, F511_44043, F511_45979, F511_45871, F511_46189, F511_18813, F511_42334, F511_22545, F511_03119, F511_12288, F511_47200, F511_21897, F511_46470, F511_02734, F511_16592, F511_04312, F511_35849, F511_06800, F511_17613, F511_01710, F511_31483, F511_46178, F511_35350, F511_13784, F511_03843,
F511_09268, F511_08493, F511_32117, F511_32290, F511_46916, F511_10358, F511_02382, F511_47661, F511_28265, F511_02408, F511_43695, F511_11951, F511_05863, F511_46113, F511_45987, F511_30622, F511_23476, F511_09453, F511_22076, F511_40912, F511_47086, F511_12440, F511_47126, F511_45463, F511_25209,
F511_45513, F511_44643, F511_24438, F511_46528, F511_09373, F511_46053, F511_45698, F511_27375, F511_17702, F511_35311, F511_20529, F511_23846, F511_08053, F511_20476, F511_03142, F511_20630, F511_44528, F511_03451, F511_34102, F511_32456, F511_35914, F511_01827, F511_09408, F511_45458, F511_41080,
F511_19989, F511_08536, F511_46438, F511_15576, F511_26163, F511_31954, F511_45100, F511_20994, F511_08698, F511_40623, F511_37634, F511_08419, F511_29853, F511_08503, F511_29443, F511_08489, F511_40707, F511_35321, F511_02424, F511_16314, F511_04571, F511_17272, F511_13827, F511_04406, F511_28453,
F511_31034, F511_40545, F511_43793, F511_00165, F511_09423, F511_46456, F511_30875, F511_40059, F511_33292, F511_47125, F511_27286, F511_19108, F511_39264, F511_43766, F511_03974, F511_19115, F511_43393, F511_36067, F511_06673, F511_36706, F511_45261, F511_17090, F511_31303, F511_29963, F511_26777,
F511_29467, F511_41518, F511_16039, F511_39297, F511_15136, F511_32933, F511_09389, F511_26201, F511_30830, F511_37207, F511_32790, F511_25838, F511_47099, F511_10139, F511_47235, F511_07205, F511_43742, F511_37312, F511_45577, F511_22318, F511_19496, F511_21592, F511_32849, F511_09236, F511_07343,
F511_00152, F511_31885, F511_37023, F511_02445, F511_43386, F511_08099, F511_10172, F511_03120, F511_46953, F511_34194, F511_16513, F511_27427, F511_47565, F511_06278, F511_17932, F511_13291, F511_20302, F511_43085, F511_30921, F511_25131, F511_18852, F511_16415, F511_45694, F511_04284, F511_25989,
F511_44649, F511_39639, F511_30078, F511_45468, F511_43240, F511_38329, F511_27582, F511_18293, F511_31940, F511_23122, F511_30151, F511_47080, F511_09597, F511_35759, F511_45140, F511_18842, F511_04314, F511_14400, F511_07635, F511_39392, F511_38965, F511_45162, F511_30784, F511_06136, F511_07675,
F511_27734, F511_09347, F511_08029, F511_06257, F511_43660, F511_28610, F511_11765, F511_45793, F511_45105, F511_46629, F511_46973, F511_46389, F511_47437, F511_06422, F511_37384, F511_30428, F511_46660, F511_31777, F511_47242, F511_43849, F511_21816, F511_09364, F511_26111, F511_47337, F511_46496,
F511_14177, F511_19133, F511_14135, F511_34271, F511_29752, F511_45706, F511_47595, F511_47360, F511_39822, F511_29939, F511_02366, F511_16196, F511_09454, F511_10873, F511_45111, F511_24345, F511_20429, F511_16109, F511_30326, F511_29344, F511_29006, F511_45169, F511_35306, F511_43915, F511_08101,
F511_45448, F511_15747, F511_46289, F511_25233, F511_46270, F511_10941, F511_31286, F511_47754, F511_42832, F511_17590, F511_45281, F511_18930, F511_28307, F511_15054, F511_32086, F511_08498, F511_05637, F511_35731, F511_26492, F511_02370, F511_09371, F511_39936, F511_46057, F511_12416, F511_33380,
F511_33824, F511_46085, F511_20789, F511_25766, F511_22143, F511_08088, F511_02375, F511_12184, F511_07556, F511_00494, F511_24378, F511_29246, F511_08102, F511_20004, F511_19104, F511_36660, F511_12011, F511_18504, F511_02406, F511_37254, F511_24380, F511_42029, F511_44727, F511_04066, F511_05622,
F511_33649, F511_08539, F511_45320, F511_45769, F511_41161, F511_22355, F511_25113, F511_16198, F511_07510, F511_20365, F511_41704, F511_13087, F511_19443, F511_23018, F511_46101, F511_45643, F511_16876, F511_21545, F511_37309, F511_46645, F511_46833, F511_42526, F511_40482, F511_10152, F511_38101,
F511_24396, F511_19580, F511_47355, F511_08490, F511_18965, F511_28317, F511_12804, F511_28331, F511_24899, F511_12555, F511_19784, F511_39333, F511_23506, F511_24376, F511_36623, F511_45862, F511_22267, F511_04505, F511_46939, F511_16282, F511_28603, F511_46693, F511_21266, F511_40428, F511_16209,
F511_13803, F511_07742, F511_45193, F511_34779, F511_33574, F511_06946, F511_16227, F511_29399, F511_31231, F511_21644, F511_14516, F511_45143, F511_38834, F511_37468, F511_25727, F511_43437, F511_30080, F511_13446, F511_27710, F511_46887, F511_03023, F511_13707, F511_19186, F511_29430, F511_43846,
F511_15663, F511_46464, F511_09828, F511_08122, F511_40191, F511_43324, F511_14971, F511_41068, F511_05880, F511_26456, F511_32890, F511_21765, F511_34603, F511_43476, F511_46004, F511_04226, F511_33523, F511_39890, F511_43528, F511_28035, F511_46399, F511_47312, F511_19212, F511_32906, F511_14356,
F511_46796, F511_46231, F511_47108, F511_04317, F511_44465, F511_26320, F511_15149, F511_15555, F511_26256, F511_38922, F511_02814, F511_42939, F511_21769, F511_08526, F511_42555, F511_25629, F511_09458, F511_02978, F511_00164, F511_06068, F511_46149, F511_08945, F511_18898, F511_20738, F511_37980,
F511_47397, F511_34778, F511_47734, F511_37085, F511_45282, F511_16431, F511_45776, F511_02359, F511_45297, F511_22521, F511_29965, F511_37861, F511_06279, F511_46480, F511_22111, F511_06259, F511_32025, F511_10601, F511_38575, F511_44949, F511_33937, F511_45211, F511_47047, F511_37648, F511_38703,
F511_33317, F511_09404, F511_43258, F511_24275, F511_21684, F511_17961, F511_45183, F511_15137, F511_47092, F511_03205, F511_14584, F511_29951, F511_05531, F511_27424, F511_40958, F511_21069, F511_29974, F511_33924, F511_30289, F511_20228, F511_39538, F511_04305, F511_45818, F511_43662, F511_24895,
F511_36191, F511_44129, F511_02378, F511_44826, F511_47048, F511_22640, F511_40727, F511_08117, F511_26242, F511_40948, F511_43381, F511_27128, F511_29292, F511_32487, F511_47318, F511_24074, F511_43621, F511_45582, F511_39526, F511_08825, F511_27218, F511_15154, F511_08494, F511_19452, F511_07340,
F511_47223, F511_03680, F511_16204, F511_09966, F511_16937, F511_45565, F511_21296, F511_25338, F511_04290, F511_06246, F511_09382, F511_29272, F511_47443, F511_37307, F511_24175, F511_28367, F511_02390, F511_46354, F511_46707, F511_13728, F511_45488, F511_46661, F511_38457, F511_43252, F511_27615,
F511_08095, F511_13429, F511_39253, F511_33961, F511_33808, F511_19585, F511_45667, F511_11814, F511_46338, F511_09134, F511_19094, F511_04307, F511_36663, F511_15457, F511_09652, F511_13741, F511_46377, F511_25212, F511_45536, F511_46769, F511_17750, F511_45528, F511_19574, F511_34897, F511_46256,
F511_45311, F511_28429, F511_18550, F511_44454, F511_47221, F511_43862, F511_13223, F511_02420, F511_41451, F511_41604, F511_33087, F511_36574, F511_02353, F511_43767, F511_47073, F511_24467, F511_46875, F511_05856, F511_21546, F511_47617, F511_18021, F511_47426, F511_46008, F511_44701, F511_23227,
F511_30617, F511_46977, F511_35551, F511_06227, F511_18194, F511_36521, F511_17742, F511_29827, F511_16934, F511_14651, F511_03715, F511_05527, F511_47504, F511_45532, F511_10334, F511_43799, F511_36077, F511_34808, F511_46324, F511_15547, F511_46319, F511_04326, F511_46494, F511_45225, F511_11630
